Organism: Davidia involucrata
Source: MapMan bin assignment (PLAZA 5.0)

Genes assigned to this bin (1):
- Dinv21315

MapMan bin: RNA processing > organelle machinery > pre-mRNA splicing > mitochondrial RNA splicing > splicing factor (SLO3)
Identifier: 16.11.4.2.6
Parent bin: RNA processing > organelle machinery > pre-mRNA splicing > mitochondrial RNA splicing
